# RNA processing > RNA surveillance > mRNA deadenylation-dependent decay > mRNA deadenylation > CCR4-NOT complex > component NOT4

Organism: Miscanthus sinensis
Source: MapMan bin assignment (PLAZA 5.0)

Genes assigned to this bin (6):
- Misin06G016300
- Misin14G000900
- Misin14G003900
- Misin14G004000
- MisinT054200
- MisinT339600

Identifier: 16.4.2.1.2.6
Parent bin: RNA processing > RNA surveillance > mRNA deadenylation-dependent decay > mRNA deadenylation > CCR4-NOT complex
